One subsystem of 2742601.4 (emmamglass/ProbioticsAndWomensHealth), a genome-scale metabolic model of Limosilactobacillus portuensis: 3 reactions and 5 genes.
The model file names no subsystems; reactions are grouped by the subsystem or pathway that their identifiers have in BiGG, VMH, KEGG or MetaCyc, so a group may be only a fragment of its pathway.
The model names genes by KEGG entries, such as lrt:LRI_0478. These are probably homologs, not this organism's own genes.

- 2-Phenyl-1,3-propanediol monocarbamate + NAD <=> 3-Carbamoyl-2-phenylpropionaldehyde + NADH + H+ in the cytosol. 2-phenyl-1,3-propanediol monocarbamate:NAD+ oxidoreductase (EC 1.1.1.1), encoded by lrt:LRI_0478 or lre:Lreu_1589 or wjo:FOL01_1545 or reh:H16_B1699 or lrt:LRI_0429.
- 4-Hydroxy-5-phenyltetrahydro-1,3-oxazin-2-one + NAD => 5-Phenyl-1,3-oxazinane-2,4-dione + NADH + H+ in the cytosol. 4-hydroxy-5-phenyltetrahydro-1,3-oxazin-2-one:NAD+ oxidoreductase (EC 1.1.1.1), encoded by lrt:LRI_0478 or lre:Lreu_1589 or wjo:FOL01_1545 or reh:H16_B1699 or lrt:LRI_0429.
- Aldophosphamide + NADH + H+ <=> Alcophosphamide + NAD in the cytosol. alcophosphamide:NAD+ oxidoreductase (EC 1.1.1.1), encoded by lrt:LRI_0478 or lre:Lreu_1589 or wjo:FOL01_1545 or reh:H16_B1699 or lrt:LRI_0429.

Genes: lrt:LRI_0478, lre:Lreu_1589, wjo:FOL01_1545, reh:H16_B1699, lrt:LRI_0429

Subsystem: Drug metabolism - cytochrome P450